Organism: Treponema succinifaciens DSM 2489. Proteins placed by automatic annotation (unreviewed entries).

Sub-pathway: chorismate from D-erythrose 4-phosphate and phosphoenolpyruvate
Step 4 of 7: shikimate dehydrogenase (NADP(+)) (EC 1.1.1.25). Genes: aroE (Tresu_2533, F2NWS6)
  shikimate + NADP(+) = 3-dehydroshikimate + NADPH + H(+) [RHEA:17737]
Step 5 of 7: shikimate kinase (EC 2.7.1.71). Genes: aroK (Tresu_2407, F2NTT7), aroK (Tresu_0189, F2NWV4)
  shikimate + ATP = 3-phosphoshikimate + ADP + H(+) [RHEA:13121]
Step 6 of 7: 3-phosphoshikimate 1-carboxyvinyltransferase (EC 2.5.1.19). Genes: aroA (Tresu_2109, F2NTJ0)
  3-phosphoshikimate + phosphoenolpyruvate = 5-O-(1-carboxyvinyl)-3-phosphoshikimate + phosphate [RHEA:21256]
Step 7 of 7: chorismate synthase (EC 4.2.3.5). Genes: aroC (Tresu_0390, F2NX08)
  5-O-(1-carboxyvinyl)-3-phosphoshikimate = chorismate + phosphate [RHEA:21020]

Pathway: chorismate biosynthesis (metabolic intermediate biosynthesis) in Treponema succinifaciens DSM 2489.
